Organism: Citrobacter youngae ATCC 29220
Category: Metabolite Pathway / Metabolic
Propagated by homology from SMP0002115

Description:
L-arabinose enters E. coli unphosphorylated via a low-affinity proton-driven transporter (AraE) or a high-affinity ATP-driven system (AraFGH). Following entry, it is converted to L-ribulose-5-phosphate by an isomerase and kinase. L-ribulose-5-phosphate is then converted by an epimerase to the pentose phosphate pathway intermediate, D-xylulose-5-phosphate. D-xylulose-5-phosphate then enters metabolism pathways to become precursor metabolites, reducing power and metabolic energy.

Compounds and other labels in the diagram:
Adenosine diphosphate; Adenosine triphosphate; Hydrogen Ion; L-Arabinose; L-Ribulose;  L-ribulose 5-phosphate; Phosphate; Xylulose 5-phosphate

Reactions among these elements:
1.  L-ribulose 5-phosphate => Xylulose 5-phosphate; enzyme: L-ribulose-5-phosphate 4-epimerase

Pathway: L-Arabinose Degradation I (SMP0333933, PW339666)